Organism: Clostridium fallax. Proteins placed by automatic annotation (unreviewed entries).

Sub-pathway: ppGpp from GTP
Step 1 of 2: GTP diphosphokinase (EC 2.7.6.5). Genes: SAMN05443638_104141 (A0A1M4UCG3)
  GTP + ATP = guanosine 3'-diphosphate 5'-triphosphate + AMP [RHEA:22088]

Not placed at a step:
Other members. Genes: SAMN05443638_101204 (A0A1M4SW09), SAMN05443638_11112 (A0A1M4W8P4)

Pathway: ppGpp biosynthesis (purine metabolism) in Clostridium fallax.
